Ubiquinone biosynthesis in Alteromonas aestuariivivens

Class: Cofactor biosynthesis. Proteins placed by automatic annotation (unreviewed entries).

Member: chorismate lyase (EC 4.1.3.40). Genes: ubiC (DXV75_16520, A0A3D8M2M5)
  chorismate = 4-hydroxybenzoate + pyruvate [RHEA:16505]
Member: 4-hydroxybenzoate polyprenyltransferase (EC 2.5.1.39). Genes: ubiA (DXV75_16525, A0A3D8M300)
  all-trans-octaprenyl diphosphate + 4-hydroxybenzoate = 4-hydroxy-3-(all-trans-octaprenyl)benzoate + diphosphate [RHEA:27782]
Member: 2-methoxy-6-polyprenyl-1,4-benzoquinol methylase (EC 2.1.1.201); demethylmenaquinone methyltransferase (EC 2.1.1.163). Genes: ubiE (DXV75_15170, A0A3D8M358)
  a 2-methoxy-6-(all-trans-polyprenyl)benzene-1,4-diol + S-adenosyl-L-methionine = a 5-methoxy-2-methyl-3-(all-trans-polyprenyl)benzene-1,4-diol + S-adenosyl-L-homocysteine + H(+) [RHEA:28286]
  a 2-demethylmenaquinol + S-adenosyl-L-methionine = a menaquinol + S-adenosyl-L-homocysteine + H(+) [RHEA:42640]
Member: 4-hydroxy-3-polyprenylbenzoate decarboxylase (EC 4.1.1.98). Genes: ubiD (DXV75_06305, A0A3D8M9H9)
  a 4-hydroxy-3-(all-trans-polyprenyl)benzoate + H(+) = a 2-(all-trans-polyprenyl)phenol + CO2 [RHEA:41680]
Member: 3-demethylubiquinol 3-O-methyltransferase (EC 2.1.1.64); 2-polyprenyl-6-hydroxyphenol methylase (EC 2.1.1.222). Genes: ubiG (DXV75_04520, A0A3D8MB08)
  a 3-demethylubiquinol + S-adenosyl-L-methionine = a ubiquinol + S-adenosyl-L-homocysteine + H(+) [RHEA:44380]
  a 3-(all-trans-polyprenyl)benzene-1,2-diol + S-adenosyl-L-methionine = a 2-methoxy-6-(all-trans-polyprenyl)phenol + S-adenosyl-L-homocysteine + H(+) [RHEA:31411]
Other members. Genes: ubiK (DXV75_16530, A0A3D8M2W4), ubiB (DXV75_15160, A0A3D8M3F9), ubiJ (DXV75_15165, A0A3D8M3G6), DXV75_12765 (A0A3D8M4N1), DXV75_01160 (A0A3D8MED4), DXV75_01155 (A0A3D8MEW5)
